Organism: Erwinia mallotivora. Proteins placed by automatic annotation (unreviewed entries).

Sub-pathway: nicotinate D-ribonucleotide from nicotinate
Step 1 of 1: nicotinate phosphoribosyltransferase (EC 6.3.4.21). Genes: pncB (BG55_21030, A0A014NIU8)
  5-phospho-alpha-D-ribose 1-diphosphate + nicotinate + ATP + H2O = nicotinate beta-D-ribonucleotide + ADP + phosphate + diphosphate [RHEA:36163]

Sub-pathway: deamido-NAD(+) from nicotinate D-ribonucleotide
Step 1 of 1: nicotinate-nucleotide adenylyltransferase (EC 2.7.7.18). Genes: nadD (BG55_22470, A0A014N2E2)
  nicotinate beta-D-ribonucleotide + ATP + H(+) = deamido-NAD(+) + diphosphate [RHEA:22860]

Sub-pathway: NAD(+) from deamido-NAD(+) (ammonia route)
Step 1 of 1: NAD(+) synthase (EC 6.3.1.5). Genes: nadE (BG55_19375, A0A014M7I3)
  deamido-NAD(+) + NH4(+) + ATP = AMP + diphosphate + NAD(+) + H(+) [RHEA:21188]

Sub-pathway: quinolinate from iminoaspartate
Step 1 of 1: quinolinate synthase (EC 2.5.1.72). Genes: nadA (BG55_22080, A0A014LVA2)
  iminosuccinate + dihydroxyacetone phosphate = quinolinate + phosphate + 2 H2O + H(+) [RHEA:25888]

Not placed at a step:
Other members. Genes: BG55_09305 (A0A014NPR7)

Pathway: NAD(+) biosynthesis (cofactor biosynthesis) in Erwinia mallotivora.
